Organism: Sphingobium jiangsuense. Proteins placed by automatic annotation (unreviewed entries).

Member: cytochrome-c oxidase (EC 7.1.1.9). Genes: GGR43_001945 (A0A7W6BP91), GGR43_002416 (A0A7W6BQ53), GGR43_002436 (A0A7W6FQA6), GGR43_003529 (A0A7W6FRK3)
  4 Fe(II)-[cytochrome c] + O2 + 8 H(+)(in) = 4 Fe(III)-[cytochrome c] + 2 H2O + 4 H(+)(out) [RHEA:11436]
Other members. Genes: GGR43_002439 (A0A7W6BGT4), GGR43_002419 (A0A7W6FQ34)

Pathway: oxidative phosphorylation (energy metabolism) in Sphingobium jiangsuense.
